Organism: Bifidobacterium primatium. Proteins placed by automatic annotation (unreviewed entries).

Sub-pathway: (S)-lactate from pyruvate
Step 1 of 1: L-lactate dehydrogenase (EC 1.1.1.27). Genes: ldh (CS006_00100, A0A2M9HA03), ldh (CS006_01285, A0A2M9HAJ2)
  (S)-lactate + NAD(+) = pyruvate + NADH + H(+) [RHEA:23444]

Pathway: pyruvate fermentation to lactate (fermentation) in Bifidobacterium primatium.
